# Glycerophospholipid metabolism - Legionella lytica
KEGG pathway lly00564
Organism: Legionella lytica (Prokaryotes > Bacteria > other Gammaproteobacteria > Legionella)
Derived from the reference map by orthology, which does not show that the pathway is active here.
Class: Metabolism > Lipid metabolism

Phosphatidylethanolamine (PE) biosynthesis, PA => PS => PE (module M00093, complete in this genome)
(1) Phosphatidate => CDP-diacylglycerol. CTP + Phosphatidate <=> Diphosphate + CDP-diacylglycerol (R01799, EC 2.7.7.41). Catalysed by phosphatidate cytidylyltransferase: J2N86_02530.
(2) CDP-diacylglycerol => Phosphatidylserine. CDP-diacylglycerol + L-Serine <=> CMP + Phosphatidylserine (R01800, EC 2.7.8.8). Catalysed by CDP-diacylglycerol---serine O-phosphatidyltransferase: pssA (J2N86_02435).
(3) Phosphatidylserine => Phosphatidylethanolamine. Phosphatidylserine <=> Phosphatidylethanolamine + CO2 (R02055, EC 4.1.1.65). Catalysed by phosphatidylserine decarboxylase: psd (J2N86_13455).

Further reactions
- 1,2-Diacyl-sn-glycerol => Phosphatidate. ATP + 1,2-Diacyl-sn-glycerol <=> ADP + Phosphatidate (R02240, EC 2.7.1.107). Catalysed by diacylglycerol kinase (ATP): J2N86_03680.
- sn-Glycero-3-phosphocholine => sn-Glycerol 3-phosphate + Choline. sn-Glycero-3-phosphocholine + H2O <=> Choline + sn-Glycerol 3-phosphate (R01030, EC 3.1.4.46). Catalysed by glycerophosphoryl diester phosphodiesterase: ugpQ (J2N86_04660), J2N86_13435.
- sn-Glycerol 3-phosphate <=> Glycerone phosphate. sn-Glycerol 3-phosphate + NAD+ <=> Glycerone phosphate + NADH + H+ (R00842, EC 1.1.1.94). Catalysed by glycerol-3-phosphate dehydrogenase (NAD(P)+): J2N86_04475.
- 1-Acyl-sn-glycerol 3-phosphate => Phosphatidate. Phosphatidate + CoA <=> 1-Acyl-sn-glycerol 3-phosphate + Acyl-CoA (R02241, EC 2.3.1.51). Catalysed by 1-acyl-sn-glycerol-3-phosphate acyltransferase: J2N86_03370.
- sn-Glycerol 3-phosphate <=> Glycerone phosphate. sn-Glycerol 3-phosphate + NADP+ <=> Glycerone phosphate + NADPH + H+ (R00844, EC 1.1.1.94). Catalysed by glycerol-3-phosphate dehydrogenase (NAD(P)+): J2N86_04475.
- sn-Glycerol 3-phosphate <=> Glycerone phosphate. sn-Glycerol 3-phosphate + FAD <=> Glycerone phosphate + FADH2 (R00848, EC 1.1.5.3). Catalysed by glycerol-3-phosphate dehydrogenase: glpD (J2N86_09250).
- sn-Glycerol 3-phosphate => 1-Acyl-sn-glycerol 3-phosphate. Acyl phosphate + sn-Glycerol 3-phosphate <=> 1-Acyl-sn-glycerol 3-phosphate + Orthophosphate (R12241, EC 2.3.1.275). Catalysed by acyl phosphate:glycerol-3-phosphate acyltransferase: plsY (J2N86_04310).
- sn-Glycero-3-phosphoethanolamine => Ethanolamine + sn-Glycerol 3-phosphate. sn-Glycero-3-phosphoethanolamine + H2O <=> Ethanolamine + sn-Glycerol 3-phosphate (R01470, EC 3.1.4.46). Catalysed by glycerophosphoryl diester phosphodiesterase: ugpQ, J2N86_13435.
- 2-Acyl-sn-glycero-3-phosphoethanolamine => Phosphatidylethanolamine. Acyl-[acyl-carrier protein] + 2-Acyl-sn-glycero-3-phosphoethanolamine <=> Acyl-carrier protein + Phosphatidylethanolamine (R04864, EC 2.3.1.40). Catalysed by acyl-[acyl-carrier-protein]-phospholipid O-acyltransferase / long-chain-fatty-acid--[acyl-carrier-protein] ligase: J2N86_02360.
- CDP-diacylglycerol => Phosphatidylglycerophosphate. CDP-diacylglycerol + sn-Glycerol 3-phosphate <=> CMP + Phosphatidylglycerophosphate (R01801, EC 2.7.8.5). Catalysed by CDP-diacylglycerol---glycerol-3-phosphate 3-phosphatidyltransferase: pgsA (J2N86_04550).
- CDP-diacylglycerol + Phosphatidylglycerol => Cardiolipin. Phosphatidylglycerol + CDP-diacylglycerol <=> Cardiolipin + CMP (R02030, EC 2.7.8.41). Catalysed by cardiolipin synthase (CMP-forming): J2N86_12570.
- CDP-diacylglycerol => Phosphatidylcholine. CDP-diacylglycerol + Choline <=> CMP + Phosphatidylcholine (R05794, EC 2.7.8.24). Catalysed by phosphatidylcholine synthase: J2N86_07740.

Other genes on the map
- J2N86_05345: phosphatidylglycerophosphatase

Modules complete in this genome
- Phosphatidylethanolamine (PE) biosynthesis, PA => PS => PE (M00093)
